Organism: Pseudomonas helleri. Proteins placed by automatic annotation (unreviewed entries).

Sub-pathway: precorrin-2 from uroporphyrinogen III
Step 1 of 1: uroporphyrinogen-III C-methyltransferase (EC 2.1.1.107); precorrin-2 dehydrogenase (EC 1.3.1.76); sirohydrochlorin ferrochelatase (EC 4.99.1.4). Genes: cobA (GHO30_04235, A0A6A7Z2D7)
  uroporphyrinogen III + 2 S-adenosyl-L-methionine = precorrin-2 + 2 S-adenosyl-L-homocysteine + H(+) [RHEA:32459]
  precorrin-2 + NAD(+) = sirohydrochlorin + NADH + 2 H(+) [RHEA:15613]
  siroheme + 2 H(+) = sirohydrochlorin + Fe(2+) [RHEA:24360]

Pathway: siroheme biosynthesis (porphyrin-containing compound metabolism) in Pseudomonas helleri.
